Purine nucleoside salvage in Strigamia maritima

Class: Purine metabolism. Proteins placed by automatic annotation (unreviewed entries).

Member: purine-nucleoside phosphorylase (EC 2.4.2.1). Genes: SMAR007695 (T1J2B2), SMAR008015 (T1J357)
  guanosine + phosphate = alpha-D-ribose 1-phosphate + guanine [RHEA:13233]
  inosine + phosphate = alpha-D-ribose 1-phosphate + hypoxanthine [RHEA:27646]
  2'-deoxyinosine + phosphate = 2-deoxy-alpha-D-ribose 1-phosphate + hypoxanthine [RHEA:27750]
  2'-deoxyguanosine + phosphate = 2-deoxy-alpha-D-ribose 1-phosphate + guanine [RHEA:27738]
